Pathway: RNA polymerase - Methylocystis sp. MJC1
KEGG pathway memc03020
Organism: Methylocystis sp. MJC1 (Prokaryotes > Bacteria > Alphaproteobacteria > Methylocystis)
The steps and any description are KEGG's general ones. This genome's genes are matched to them by orthology.
Only part of this genome's gene assignments is listed here.
Class: Genetic Information Processing > Transcription

Genes
OGR47_16460: DNA-directed RNA polymerase subunit alpha [K03040; EC 2.7.7.6]
rpoB (OGR47_03860): (GenBank) DNA-directed RNA polymerase subunit beta [K03043; EC 2.7.7.6]
rpoC (OGR47_03855): (GenBank) DNA-directed RNA polymerase subunit beta' [K03046; EC 2.7.7.6]
rpoZ (OGR47_13660): (GenBank) DNA-directed RNA polymerase subunit omega [K03060; EC 2.7.7.6]
